Pyrimidine metabolism - Methylobacterium indicum
KEGG pathway mind00240
Organism: Methylobacterium indicum (Prokaryotes > Bacteria > Alphaproteobacteria > Methylobacterium)
The steps and any description are KEGG's general ones. This genome's genes are matched to them by orthology.
Class: Metabolism > Nucleotide metabolism

## Pyrimidine ribonucleotide biosynthesis, UMP => UDP/UTP,CDP/CTP (module M00052, complete in this genome)
(1) UMP <=> UDP. ATP + UMP <=> ADP + UDP (R00158, EC 2.7.4.22). Catalysed by uridylate kinase: pyrH (mvi_40570).
(2) UDP <=> UTP. ATP + UDP <=> ADP + UTP (R00156, EC 2.7.4.6). Catalysed by nucleoside-diphosphate kinase: ndk (mvi_29610).
(3) UTP => CTP. ATP + UTP + Ammonia <=> ADP + Orthophosphate + CTP (R00571, EC 6.3.4.2). Catalysed by CTP synthase: pyrG (mvi_01770). Alternatively: ATP + UTP + L-Glutamine + H2O <=> ADP + Orthophosphate + CTP + L-Glutamate (R00573, EC 6.3.4.2). Catalysed by CTP synthase: pyrG.
(4) CTP <=> CDP. ATP + CDP <=> ADP + CTP (R00570, EC 2.7.4.6). Catalysed by nucleoside-diphosphate kinase: ndk.

## De novo pyrimidine biosynthesis, glutamine (+ PRPP) => UMP (module M00051, partly present)
(1) L-Glutamine => Carbamoyl phosphate. 2 ATP + L-Glutamine + HCO3- + H2O <=> 2 ADP + Orthophosphate + L-Glutamate + Carbamoyl phosphate (R00575, EC 6.3.5.5). Catalysed by carbamoyl-phosphate synthase large subunit: carB (mvi_35120); carbamoyl-phosphate synthase small subunit: carA (mvi_59240).
(2) Carbamoyl phosphate => N-Carbamoyl-L-aspartate. Carbamoyl phosphate + L-Aspartate <=> Orthophosphate + N-Carbamoyl-L-aspartate (R01397, EC 2.1.3.2). Catalysed by aspartate carbamoyltransferase catalytic subunit: pyrB (mvi_58200).
(3) N-Carbamoyl-L-aspartate <=> (S)-Dihydroorotate. (S)-Dihydroorotate + H2O <=> N-Carbamoyl-L-aspartate (R01993, EC 3.5.2.3). Catalysed by dihydroorotase: mvi_53950, pyrC (mvi_58180), mvi_01790.
(4) (S)-Dihydroorotate <=> Orotate. (S)-Dihydroorotate + Quinone <=> Orotate + Hydroquinone (R01868, EC 1.3.5.2). Catalysed by dihydroorotate dehydrogenase: pyrD (mvi_05500).
(5) Orotate + 5-Phospho-alpha-D-ribose 1-diphosphate <=> Orotidine 5'-phosphate. Orotidine 5'-phosphate + Diphosphate <=> Orotate + 5-Phospho-alpha-D-ribose 1-diphosphate (R01870, EC 2.4.2.10). Catalysed by orotate phosphoribosyltransferase: pyrE (mvi_34250).
(6) Orotidine 5'-phosphate => UMP. Orotidine 5'-phosphate <=> UMP + CO2 (R00965, EC 4.1.1.23). Catalysed by orotidine-5'-phosphate decarboxylase: pyrF (mvi_57630).

## Pyrimidine deoxyribonucleotide biosynthesis, UDP => dTTP (module M00938, partly present)
(1) UDP => dUDP. dUDP + Thioredoxin disulfide + H2O <=> Thioredoxin + UDP (R02018, EC 1.17.4.1). Catalysed by ribonucleoside-diphosphate reductase alpha chain: nrd_2 (mvi_63190), nrdJ (mvi_10190).
(2) dUDP <=> dUTP. ATP + dUDP <=> ADP + dUTP (R02331, EC 2.7.4.6). Catalysed by nucleoside-diphosphate kinase: ndk.
(3) dUTP => dUMP. dUTP + H2O <=> dUMP + Diphosphate (R02100, EC 3.6.1.23). Catalysed by dUTP diphosphatase: dut (mvi_32200).
(4) dUMP => dTMP. dUMP + 5,10-Methylenetetrahydrofolate <=> Dihydrofolate + dTMP (R02101, EC 2.1.1.45). Catalysed by thymidylate synthase: thyA_2 (mvi_63290), thyA_1 (mvi_01870).
(5) dTMP => dTDP. ATP + dTMP <=> ADP + dTDP (R02094, EC 2.7.4.9). Catalysed by dTMP kinase: tmk (mvi_26430).
(6) dTDP <=> dTTP. ATP + dTDP <=> ADP + dTTP (R02093, EC 2.7.4.6). Catalysed by nucleoside-diphosphate kinase: ndk.

## Pyrimidine degradation, uracil => beta-alanine, thymine => 3-aminoisobutanoate (module M00046, partly present)
(1) Uracil <=> 5,6-Dihydrouracil. Reaction R00978 or R00977. No gene is listed for this step.
(2) 5,6-Dihydrouracil <=> 3-Ureidopropionate. 5,6-Dihydrouracil + H2O <=> 3-Ureidopropionate (R02269, EC 3.5.2.2). Catalysed by dihydropyrimidinase: mvi_46890, mvi_23580, mvi_39470.
(3) 3-Ureidopropionate => beta-Alanine. 3-Ureidopropionate + H2O <=> beta-Alanine + CO2 + Ammonia (R00905, EC 3.5.1.6). Catalysed by beta-ureidopropionase / N-carbamoyl-L-amino-acid hydrolase: mvi_56370, mvi_24370, mvi_36240.
(4) New starting compound: Thymine <=> (R)-5,6-Dihydrothymine. Reaction R01415 or R11026. No gene is listed for this step.
(5) (R)-5,6-Dihydrothymine <=> (R)-3-Ureidoisobutyrate. (R)-5,6-Dihydrothymine + H2O <=> (R)-3-Ureidoisobutyrate (R03055, EC 3.5.2.2). Catalysed by dihydropyrimidinase: mvi_46890, mvi_23580, mvi_39470.
(6) (R)-3-Ureidoisobutyrate => (R)-3-Amino-2-methylpropanoate. (R)-3-Ureidoisobutyrate + H2O <=> (R)-3-Amino-2-methylpropanoate + CO2 + Ammonia (R04666, EC 3.5.1.6). Catalysed by beta-ureidopropionase / N-carbamoyl-L-amino-acid hydrolase: mvi_56370, mvi_24370, mvi_36240.

## Deoxyribonucleotide biosynthesis, ADP/GDP/CDP/UDP => dATP/dGTP/dCTP/dUTP (module M00053, partly present)
(1) ADP => dADP. dADP + Thioredoxin disulfide + H2O <=> Thioredoxin + ADP (R02017, EC 1.17.4.1). Catalysed by ribonucleoside-diphosphate reductase alpha chain: nrd_2, nrdJ.
(2) dADP => dATP. ATP + dADP <=> ADP + dATP (R01137, EC 2.7.4.6). Catalysed by nucleoside-diphosphate kinase: ndk.
(3) New starting compound: GDP => dGDP. dGDP + Thioredoxin disulfide + H2O <=> GDP + Thioredoxin (R02019, EC 1.17.4.1). Catalysed by ribonucleoside-diphosphate reductase alpha chain: nrd_2, nrdJ.
(4) dGDP => dGTP. ATP + dGDP <=> ADP + dGTP (R01857, EC 2.7.4.6). Catalysed by nucleoside-diphosphate kinase: ndk.
(5) New starting compound: CDP => dCDP. dCDP + Thioredoxin disulfide + H2O <=> Thioredoxin + CDP (R02024, EC 1.17.4.1). Catalysed by ribonucleoside-diphosphate reductase alpha chain: nrd_2, nrdJ.
(6) dCDP <=> dCTP. ATP + dCDP <=> ADP + dCTP (R02326, EC 2.7.4.6). Catalysed by nucleoside-diphosphate kinase: ndk.
(7) New starting compound: UDP => dUDP. Reaction R02018 (nrd_2, nrdJ), as in step 1 of module M00938.
(8) dUDP <=> dUTP. Reaction R02331 (ndk), as in step 2 of module M00938.

## Further reactions
Uracil => (Z)-3-Ureidoacrylate peracid. Uracil + Reduced FMN + Oxygen <=> (Z)-3-Ureidoacrylate peracid + FMN (R09936, EC 1.14.99.46). Catalysed by pyrimidine oxygenase: rutA (mvi_25510).
Uracil => UMP. UMP + Diphosphate <=> Uracil + 5-Phospho-alpha-D-ribose 1-diphosphate (R00966, EC 2.4.2.9). Catalysed by uracil phosphoribosyltransferase: upp (mvi_46480).
UMP => Uridine. UMP + H2O <=> Uridine + Orthophosphate (R00963, EC 3.1.3.5). Catalysed by 5'/3'-nucleotidase: surE (mvi_30580); 5'-nucleotidase / UDP-sugar diphosphatase: mvi_58540.
dUMP => dUDP. ATP + dUMP <=> ADP + dUDP (R02098, EC 2.7.4.9). Catalysed by dTMP kinase: tmk.
dUMP => Deoxyuridine. dUMP + H2O <=> Deoxyuridine + Orthophosphate (R02102, EC 3.1.3.5, 3.1.3.89). Catalysed by 5'/3'-nucleotidase: surE; 5'-nucleotidase: mvi_48440; 5'-nucleotidase / UDP-sugar diphosphatase: mvi_58540.
Deoxyuridine <=> Uracil. Deoxyuridine + Orthophosphate <=> Uracil + 2-Deoxy-D-ribose 1-phosphate (R02484, EC 2.4.2.4). Catalysed by thymidine phosphorylase: deoA (mvi_10360).
dTMP => Thymidine. dTMP + H2O <=> Thymidine + Orthophosphate (R01569, EC 3.1.3.5, 3.1.3.89). Catalysed by 5'/3'-nucleotidase: surE; 5'-nucleotidase: mvi_48440; 5'-nucleotidase / UDP-sugar diphosphatase: mvi_58540.
Thymidine <=> Thymine + 2-Deoxy-D-ribose 1-phosphate. Thymidine + Orthophosphate <=> Thymine + 2-Deoxy-D-ribose 1-phosphate (R01570, EC 2.4.2.4). Catalysed by thymidine phosphorylase: deoA.
dTTP => dTMP. dTTP + H2O <=> dTMP + Diphosphate (R11323, EC 3.6.1.9, 3.6.1.-). Catalysed by nucleoside triphosphate diphosphatase: mvi_26820; nucleoside triphosphate pyrophosphatase: mvi_02440, mvi_14600.
UTP => UMP. UTP + H2O <=> UMP + Diphosphate (R00662, EC 3.6.1.9, 3.6.1.-). Catalysed by nucleoside triphosphate diphosphatase: mvi_26820; nucleoside triphosphate pyrophosphatase: mvi_02440, mvi_14600.
CTP => CMP. CTP + H2O <=> CMP + Diphosphate (R00515, EC 3.6.1.9, 3.6.1.-). Catalysed by nucleoside triphosphate diphosphatase: mvi_26820; nucleoside triphosphate pyrophosphatase: mvi_02440, mvi_14600.
CMP => Cytidine. CMP + H2O <=> Cytidine + Orthophosphate (R00511, EC 3.1.3.5). Catalysed by 5'/3'-nucleotidase: surE; 5'-nucleotidase / UDP-sugar diphosphatase: mvi_58540.
CMP <=> CDP. ATP + CMP <=> ADP + CDP (R00512, EC 2.7.4.25). Catalysed by CMP/dCMP kinase: cmk (mvi_28770).
dCMP => Deoxycytidine. dCMP + H2O <=> Deoxycytidine + Orthophosphate (R01664, EC 3.1.3.5, 3.1.3.89). Catalysed by 5'/3'-nucleotidase: surE; 5'-nucleotidase: mvi_48440; 5'-nucleotidase / UDP-sugar diphosphatase: mvi_58540.
dCMP <=> dCDP. ATP + dCMP <=> ADP + dCDP (R01665, EC 2.7.4.25). Catalysed by CMP/dCMP kinase: cmk.
2'-Deoxy-5-hydroxymethylcytidine-5'-diphosphate => 2'-Deoxy-5-hydroxymethylcytidine-5'-triphosphate. 2'-Deoxy-5-hydroxymethylcytidine-5'-diphosphate + ATP <=> 2'-Deoxy-5-hydroxymethylcytidine-5'-triphosphate + ADP (R00139, EC 2.7.4.6). Catalysed by nucleoside-diphosphate kinase: ndk.
Deoxycytidine => Deoxyuridine. Deoxycytidine + H2O <=> Deoxyuridine + Ammonia (R02485, EC 3.5.4.5). Catalysed by cytidine deaminase: cdd (mvi_10340).
dCTP => dUTP. dCTP + H2O <=> dUTP + Ammonia (R02325, EC 3.5.4.13). Catalysed by dCTP deaminase: dcd_2 (mvi_63380), dcd_1 (mvi_32900).
Cytidine => Uridine. Cytidine + H2O <=> Uridine + Ammonia (R01878, EC 3.5.4.5). Catalysed by cytidine deaminase: cdd.
2',3'-Cyclic UMP => 3'-UMP. 2',3'-Cyclic UMP + H2O <=> 3'-UMP (R03538, EC 3.1.4.16). Catalysed by 2',3'-cyclic-nucleotide 2'-phosphodiesterase: mvi_32720.
3'-UMP => Uridine. 3'-UMP + H2O <=> Uridine + Orthophosphate (R01877, EC 3.1.3.6). Catalysed by 5'/3'-nucleotidase: surE.
2',3'-Cyclic CMP => 3'-CMP. 2',3'-Cyclic CMP + H2O <=> 3'-CMP (R03929, EC 3.1.4.16). Catalysed by 2',3'-cyclic-nucleotide 2'-phosphodiesterase: mvi_32720.
3'-CMP => Cytidine. 3'-CMP + H2O <=> Cytidine + Orthophosphate (R02370, EC 3.1.3.6). Catalysed by 5'/3'-nucleotidase: surE.

## Modules complete in this genome
Pyrimidine ribonucleotide biosynthesis, UMP => UDP/UTP,CDP/CTP (M00052)
